Organism: Arachis hypogaea

Inferred computationally, by protein orthology, from the curated rice pathway; names of forms and residue numbers follow that pathway's proteins.

Steps:

Step 1: Binding of ORC at replication origin
Reaction: ATP + ORC1-6 + origin of replication => Origin of replication:ORC1-6
Location: nucleoplasm
Where:
  ORC1-6 = complex of Homologues of ORC1, Homologues of ORC2, Homologues of ORC3, Homologues of ORC4, Homologues of ORC5, Homologues of ORC6
  Homologues of ORC1 = any of LOC112772483, LOC112706653
  Homologues of ORC2 = any of arahy.Tifrunner.gnm2.ann2.Ah16g527700, arahy.Tifrunner.gnm2.ann2.Ah06g448000
  Homologues of ORC3 = any of LOC112789346, LOC112737273
  Homologues of ORC4 = any of LOC112775329, LOC112712018
  Homologues of ORC5 = any of LOC112797472, arahy.Tifrunner.gnm2.ann2.Ah04g128200, LOC112741743, LOC112744116
  Homologues of ORC6 = any of LOC112801608, LOC112750360
  Origin of replication:ORC1-6 = complex of ORC1-6, origin of replication

Genes (14): LOC112706653, LOC112712018, LOC112737273, LOC112741743, LOC112744116, LOC112750360, LOC112772483, LOC112775329, LOC112789346, LOC112797472, LOC112801608, arahy.Tifrunner.gnm2.ann2.Ah04g128200, arahy.Tifrunner.gnm2.ann2.Ah06g448000, arahy.Tifrunner.gnm2.ann2.Ah16g527700

Pathway: Assembly of pre-replication complex
Plant Reactome R-AHY-9640882

Part of: G1/S transition